Ligand: Serpine2
Organism: Rattus norvegicus
Protein name: Glia-derived nexin

Receptors in cell-cell communication lists:
- Lrp1 (Prolow-density lipoprotein receptor-related protein 1): listed by ConnectomeDB2025; inferred from the human pair; PMID 14596620